MapMan bin: Protein translocation > nucleus > nucleocytoplasmic transport > cargo receptor activities > import karyopherin (KA120)
Species: Populus trichocarpa
Database: MapMan bin assignment (PLAZA 5.0)
Identifier: 23.5.1.2.7
Parent bin: Protein translocation > nucleus > nucleocytoplasmic transport > cargo receptor activities

Genes assigned to this bin (1):
- LOC7460368 (uncharacterized LOC7460368)
